AMP biosynthesis via salvage pathway in Rhadina sibilatrix

Class: Purine metabolism. Proteins placed by automatic annotation (unreviewed entries).

Sub-pathway: AMP from adenine
Step 1 of 1: adenine phosphoribosyltransferase (EC 2.4.2.7). Genes: Aprt (RHASIB_R13817, A0A7L2MX84)
  AMP + diphosphate = 5-phospho-alpha-D-ribose 1-diphosphate + adenine [RHEA:16609]

Sub-pathway: AMP from adenosine
Step 1 of 1: adenosine kinase (EC 2.7.1.20). Genes: Adk (RHASIB_R02923, A0A7L2MU98)
  adenosine + ATP = AMP + ADP + H(+) [RHEA:20824]
